Nitrate reduction (assimilation) in Penicillium camemberti FM 013

Class: Nitrogen metabolism. Proteins placed by automatic annotation (unreviewed entries).

Member: nitrite reductase [NAD(P)H] (EC 1.7.1.4); nitrite reductase (NADH) (EC 1.7.1.15). Genes: PCAMFM013_S008g000279 (A0A0G4P970)
  NH4(+) + 3 NAD(+) + 2 H2O = nitrite + 3 NADH + 5 H(+) [RHEA:24628]
  NH4(+) + 3 NADP(+) + 2 H2O = nitrite + 3 NADPH + 5 H(+) [RHEA:24632]
